Organism: Jiangella alkaliphila DSM 45079, genome GCF_900105925.1 (Actinomycetota); 2 of 27 orthologous groups of one pathway present.

- GspO, Type II secretion system/type IV prepilin peptidase GspO/PulO/PilD (COG1989): BLV05_RS21470 (WP_046770378.1, 249 aa)
- PilF, Type IV pilus assembly pilotin PilF, contains TPR repeats (COG3063): BLV05_RS09735 (WP_046770317.1, 780 aa)
Not found in this genome: EpsS (COG6003), FimT (COG4970), GspC (COG3031), GspD (COG1450), GspE (COG2804), GspF (COG1459), GspL (COG4972), GspM (COG3166), GspN (COG6001), GspO (COG2165), GspS (COG6002), ComE (COG4796), PulJ (COG4795), PilO (COG3167), FimV (COG3170), PilA (COG4969), PilE (COG4968), PilJ (COG6004), PilT (COG2805), PilV (COG4967), PilW (COG4966), PilX (COG4726), PilY1 (COG3419), PilX2 (COG6006), PilY2 (COG6005)

Pathway or system: Type II secretion/Type IV pili.
